L-valine biosynthesis in Bifidobacterium leontopitheci

Class: Amino-acid biosynthesis. Proteins placed by automatic annotation (unreviewed entries).

Sub-pathway: L-valine from pyruvate
Step 1 of 4: acetolactate synthase (EC 2.2.1.6). Genes: F7D09_1109 (A0A6I1GFI9), F7D09_1110 (A0A6I1GFN0)
  2 pyruvate + H(+) = (2S)-2-acetolactate + CO2 [RHEA:25249]
Step 2 of 4: ketol-acid reductoisomerase (NADP(+)) (EC 1.1.1.86); ketol-acid reductoisomerase [NAD(P)(+)] (EC 1.1.1.383). Genes: ilvC (F7D09_2077, A0A6I1GHV0)
  (2R)-2,3-dihydroxy-3-methylbutanoate + NADP(+) = (2S)-2-acetolactate + NADPH + H(+) [RHEA:22068]
  (2R,3R)-2,3-dihydroxy-3-methylpentanoate + NADP(+) = (S)-2-ethyl-2-hydroxy-3-oxobutanoate + NADPH + H(+) [RHEA:13493]
Step 3 of 4: dihydroxy-acid dehydratase (EC 4.2.1.9). Genes: ilvD (F7D09_0061, A0A6I1GPF2)
  (2R)-2,3-dihydroxy-3-methylbutanoate = 3-methyl-2-oxobutanoate + H2O [RHEA:24809]
  (2R,3R)-2,3-dihydroxy-3-methylpentanoate = (S)-3-methyl-2-oxopentanoate + H2O [RHEA:27694]
Step 4 of 4: branched-chain-amino-acid transaminase (EC 2.6.1.42). Genes: F7D09_0218 (A0A6I1GI02)
  L-leucine + 2-oxoglutarate = 4-methyl-2-oxopentanoate + L-glutamate [RHEA:18321]
  L-valine + 2-oxoglutarate = 3-methyl-2-oxobutanoate + L-glutamate [RHEA:24813]
  L-isoleucine + 2-oxoglutarate = (S)-3-methyl-2-oxopentanoate + L-glutamate [RHEA:24801]
